Organism: Paractinoplanes abujensis. Proteins placed by automatic annotation (unreviewed entries).

Sub-pathway: chorismate from D-erythrose 4-phosphate and phosphoenolpyruvate
Step 1 of 7: 3-deoxy-7-phosphoheptulonate synthase (EC 2.5.1.54). Genes: BKA14_004518 (A0A7W7CVQ6), BKA14_005626 (A0A7W7CY71)
  D-erythrose 4-phosphate + phosphoenolpyruvate + H2O = 7-phospho-2-dehydro-3-deoxy-D-arabino-heptonate + phosphate [RHEA:14717]
Step 2 of 7: 3-dehydroquinate synthase (EC 4.2.3.4). Genes: aroB (BKA14_008457, A0A7W7D0Y5)
  7-phospho-2-dehydro-3-deoxy-D-arabino-heptonate = 3-dehydroquinate + phosphate [RHEA:21968]
Step 3 of 7: 3-dehydroquinate dehydratase (EC 4.2.1.10). Genes: aroQ (BKA14_008458, A0A7W7D0X7)
  3-dehydroquinate = 3-dehydroshikimate + H2O [RHEA:21096]
Step 5 of 7: shikimate kinase (EC 2.7.1.71). Genes: aroK (BKA14_008455, A0A7W7D127)
  shikimate + ATP = 3-phosphoshikimate + ADP + H(+) [RHEA:13121]
Step 6 of 7: 3-phosphoshikimate 1-carboxyvinyltransferase (EC 2.5.1.19). Genes: aroA (BKA14_007099, A0A7W7D1D2)
  3-phosphoshikimate + phosphoenolpyruvate = 5-O-(1-carboxyvinyl)-3-phosphoshikimate + phosphate [RHEA:21256]
Step 7 of 7: chorismate synthase (EC 4.2.3.5). Genes: aroC (BKA14_008454, A0A7W7G8V1)
  5-O-(1-carboxyvinyl)-3-phosphoshikimate = chorismate + phosphate [RHEA:21020]

Pathway: chorismate biosynthesis (metabolic intermediate biosynthesis) in Paractinoplanes abujensis.
